Carbohydrate-active enzymes of one genome, by CAZy family (locus or protein name [GenBank protein]).
Glycoside Hydrolases (GH) in 18 proteins; GlycosylTransferases (GT) in 26 proteins; Carbohydrate Esterases (CE) in 2 proteins; Carbohydrate-Binding Modules (CBM) in 1 proteins

GH1 (2): H9L15_04775 [QNP43931.1]; H9L15_03105 [QNP43690.1]
GH3 (1): H9L15_02865 (NagZ) [QNP43660.1]
GH5 (4): H9L15_07365 [QNP44265.1]; H9L15_00785 [QNP43414.1]; H9L15_10995 (fragment) [QNP42676.1]; H9L15_11000 (fragment) [QNP42677.1]
GH10 (1): H9L15_00670 [QNP43406.1]
GH23 (3): H9L15_10725 [QNP42637.1]; H9L15_11550 [QNP42740.1]; H9L15_14985 [QNP43205.1]
GH35 (1): H9L15_00775 [QNP43413.1]
GH43 (1): H9L15_12160 [QNP42820.1]
GH51 (1): H9L15_01500 [QNP44324.1]
GH67 (1): H9L15_00675 (fragment) [QNP44307.1]
GH97 (1): H9L15_07570 [QNP44286.1]
GH102 (1): H9L15_09070 [QNP42445.1]
GH108 (1): H9L15_04150 [QNP43838.1]
GT2 (9): H9L15_11625 (fragment) [QNP42751.1]; H9L15_08065 [QNP42302.1]; H9L15_14335 [QNP43111.1]; H9L15_15145 [QNP43231.1]; H9L15_15085 [QNP43220.1]; H9L15_12080 (fragment) [QNP42811.1]; H9L15_06375 [QNP44145.1]; H9L15_15220 [QNP43246.1]; H9L15_08780 [QNP44432.1]
GT4 (9): H9L15_15080 [QNP43219.1]; H9L15_15215 [QNP43245.1]; H9L15_12035 (fragment) [QNP42804.1]; H9L15_13800 [QNP43031.1]; H9L15_14315 [QNP43107.1]; H9L15_08155 [QNP44421.1]; H9L15_00365 (fragment) [QNP43366.1]; H9L15_14290 [QNP43104.1]; H9L15_11630 (fragment) [QNP42752.1]
GT14 (1): H9L15_16070 (fragment) [QNP44596.1]
GT51 (1): H9L15_10270 (MtgA) [QNP42580.1]
GT107 (1): H9L15_11930 [QNP42789.1]
GTnc (5): H9L15_07725 (fragment) [QNP42261.1]; H9L15_03275 [QNP43713.1]; H9L15_14465 (fragment) [QNP43132.1]; H9L15_07720 (fragment) [QNP42260.1]; H9L15_14405 (fragment) [QNP43123.1]
CE20 (2): H9L15_00750 (fragment) [QNP43410.1]; H9L15_00745 (fragment) [QNP44308.1]
CBM85 (1): H9L15_13920 [QNP43049.1]

The entry described above is Sphingomonas daechungensis KACC 18115.